Glycolysis in Deinococcus peraridilitoris DSM 19664

Class: Carbohydrate degradation. Proteins placed by automatic annotation (unreviewed entries).

Sub-pathway: D-glyceraldehyde 3-phosphate and glycerone phosphate from D-glucose
Step 2 of 4: glucose-6-phosphate isomerase (EC 5.3.1.9). Genes: pgi (Deipe_0315, K9ZWF6)
  alpha-D-glucose 6-phosphate = beta-D-fructose 6-phosphate [RHEA:11816]
Step 3 of 4: 6-phosphofructokinase (EC 2.7.1.11). Genes: pfkA (Deipe_1876, L0A2H1)
  beta-D-fructose 6-phosphate + ATP = beta-D-fructose 1,6-bisphosphate + ADP + H(+) [RHEA:16109]

Sub-pathway: D-glyceraldehyde 3-phosphate from glycerone phosphate
Step 1 of 1: triose-phosphate isomerase (EC 5.3.1.1). Genes: tpiA (Deipe_3691, L0A7I0)
  D-glyceraldehyde 3-phosphate = dihydroxyacetone phosphate [RHEA:18585]

Sub-pathway: pyruvate from D-glyceraldehyde 3-phosphate
Step 2 of 5: phosphoglycerate kinase (EC 2.7.2.3). Genes: pgk (Deipe_3692, L0A5G8)
  (2R)-3-phosphoglycerate + ATP = (2R)-3-phospho-glyceroyl phosphate + ADP [RHEA:14801]
Step 3 of 5: phosphoglycerate mutase (2,3-diphosphoglycerate-dependent) (EC 5.4.2.11); phosphoglycerate mutase (2,3-diphosphoglycerate-independent) (EC 5.4.2.12). Genes: apgM (Deipe_1128, L0A0K2)
  (2R)-2-phosphoglycerate = (2R)-3-phosphoglycerate [RHEA:15901]
Step 4 of 5: phosphopyruvate hydratase (EC 4.2.1.11). Genes: eno (Deipe_1942, L0A356)
  (2R)-2-phosphoglycerate = phosphoenolpyruvate + H2O [RHEA:10164]
Step 5 of 5: pyruvate kinase (EC 2.7.1.40). Genes: Deipe_1943 (L0A0S3)
  pyruvate + ATP = phosphoenolpyruvate + ADP + H(+) [RHEA:18157]
